A KEGG organism pathway
Organism: Mesorhizobium australicum (Prokaryotes > Bacteria > Alphaproteobacteria > Mesorhizobium)
The steps and any description are KEGG's general ones. This genome's genes are matched to them by orthology.
Only part of this genome's gene assignments is listed here.

## Genes
  Mesau_02184: ubiquinol-cytochrome c reductase, iron-sulfur subunit [K00411; EC 7.1.1.8]
  Mesau_00626: arginase family hydrolase, arginase\/agmainase\/formiminoglutamate hydrolase [K01476; EC 3.5.3.1]
  Mesau_02785: arginase [K01476; EC 3.5.3.1]
  Mesau_05672: arginase [K01476; EC 3.5.3.1]
  Mesau_01978: diaminopimelate decarboxylase [K01581; EC 4.1.1.17]
  Mesau_03395: diaminopimelate decarboxylase [K01581; EC 4.1.1.17]

Name of this pathway: Efferocytosis - Mesorhizobium australicum
KEGG pathway mam04148
Class: Cellular Processes > Transport and catabolism
